Clusters of the STRING functional association network
Organism: Corynebacterium striatum

Mixed, incl. Histidine metabolism, and Amino acid permease: lldD, KKO79789.1, KKO79790.1, gabP, aroP2, KKO79374.1, KKO79375.1, hutG, hutH, hutU, hutI, KKO79045.1, KKO78221.1, KKO78222.1, KKO77743.1, lipW, KKO77352.1, KKO77063.1, KKO76893.1
Mixed, incl. Amino acid permease, and Alpha/beta hydrolase fold: lldD, KKO79789.1, KKO79790.1, gabP, aroP2, KKO79045.1, KKO78221.1, KKO78222.1, lipW, KKO77352.1, KKO77063.1, KKO76893.1
Mixed, incl. Amino acid permease, and POT family: lldD, gabP, aroP2, KKO79045.1, KKO78221.1, KKO78222.1, KKO77063.1
Alpha/beta hydrolase fold, and Spore germination: KKO79789.1, KKO79790.1, lipW, KKO77352.1, KKO76893.1
Histidine metabolism, and Sporulation: KKO79374.1, KKO79375.1, hutG, hutH, hutU, hutI, KKO77743.1
Mixed, incl. Carbohydrate derivative catabolic process, and Beta-lactamase: KKO79366.1, KKO78303.1, KKO78304.1, KKO78305.1, deoR, deoD, KKO78308.1, deoC, xanA, KKO78311.1, KKO78312.1, KKO78313.1
Mixed, incl. Deoxyribose-phosphate aldolase activity, and Phosphorylase superfamily: deoR, deoD, KKO78308.1, deoC, xanA
Mostly uncharacterized, incl. Aminotransferase, and Bacterial PH domain: KKO79889.1, KKO79990.1, gabT, KKO79992.1, KKO79993.1, KKO79994.1, KKO79727.1, gabT-2, KKO79866.1, KKO79462.1, KKO79464.1, KKO78852.1, KKO78935.1, KKO78936.1, KKO78454.1, KKO78455.1, KKO78456.1, KKO78457.1, KKO78606.1, KKO78623.1, KKO78238.1, KKO78081.1, KKO77740.1, KKO77741.1, betP, KKO77781.1, KKO77434.1, KKO77319.1, KKO77389.1, KKO77412.1, KKO77413.1, KKO77390.1, KKO77391.1, KKO77220.1, KKO77239.1, KKO77221.1, KKO77222.1, KKO77223.1, rrp1, KKO77071.1, KKO77072.1, KKO77073.1, KKO77074.1, KKO77075.1, KKO77076.1, KKO77078.1, nei
Mostly uncharacterized, incl. 4-aminobutyrate transaminase activity, and Purine catabolism regulatory protein-like family: KKO79990.1, gabT, KKO79992.1, KKO79993.1, KKO79994.1, KKO79727.1, gabT-2, KKO79866.1, KKO79462.1, KKO79464.1, KKO78852.1, KKO78454.1, KKO78455.1, KKO78456.1, KKO78457.1, KKO78606.1, KKO78238.1, KKO78081.1, betP, KKO77781.1, KKO77434.1, KKO77220.1, KKO77239.1, KKO77221.1, KKO77222.1, KKO77223.1, KKO77073.1, KKO77074.1, KKO77075.1, KKO77076.1, KKO77078.1
Mixed, incl. 4-aminobutyrate transaminase activity, and Purine catabolism regulatory protein-like family: KKO79990.1, gabT, KKO79992.1, KKO79993.1, KKO79994.1, gabT-2, KKO79866.1, KKO78852.1, KKO78454.1, KKO78455.1, KKO78456.1, KKO78457.1, KKO78606.1, KKO78081.1, KKO77434.1, KKO77073.1, KKO77074.1, KKO77075.1, KKO77076.1, KKO77078.1
Mixed, incl. 4-aminobutyrate transaminase activity, and Purine catabolism regulatory protein-like family: KKO79990.1, gabT, KKO79992.1, KKO79993.1, KKO79994.1, gabT-2, KKO79866.1, KKO78852.1, KKO77073.1, KKO77074.1, KKO77075.1, KKO77076.1, KKO77078.1
Mixed, incl. Trypsin-like serine protease, and Protein of unknown function (DUF418): KKO79990.1, gabT, KKO79992.1, KKO79993.1, KKO79994.1
Mixed, incl. Universal stress protein family, and Helix_turn_helix multiple antibiotic resistance protein: KKO77073.1, KKO77074.1, KKO77075.1, KKO77076.1, KKO77078.1
Mixed, incl. DDE transposase sub-family, and Cell adhesion: KKO78454.1, KKO78455.1, KKO78456.1, KKO78457.1, KKO77434.1
Mostly uncharacterized, incl. Monooxygenase, and Toxin-antitoxin complex: KKO79727.1, KKO79462.1, KKO79464.1, KKO78238.1, betP, KKO77781.1, KKO77220.1, KKO77239.1, KKO77221.1, KKO77222.1, KKO77223.1
Mixed, incl. Monooxygenase, and Toxin-antitoxin complex: KKO77220.1, KKO77239.1, KKO77221.1, KKO77222.1, KKO77223.1
Mixed, incl. Bacterial PH domain, and Formamidopyrimidine-DNA glycosylase H2TH domain: KKO79889.1, KKO78935.1, KKO78936.1, KKO78623.1, KKO77740.1, KKO77741.1, KKO77319.1, KKO77389.1, KKO77412.1, KKO77413.1, KKO77390.1, KKO77391.1, rrp1, KKO77071.1, KKO77072.1, nei
Bacterial PH domain, and Helix-turn-helix XRE-family like proteins: KKO77389.1, KKO77412.1, KKO77413.1, KKO77390.1, KKO77391.1
Mixed, incl. UTP metabolic process, and dGTP catabolic process: KKO79517.1, ndk, era, KKO78295.1, nrdD, nrdG
Formamidopyrimidine-DNA glycosylase H2TH domain, and Rhodanese Homology Domain: KKO79889.1, rrp1, KKO77071.1, KKO77072.1, nei
Mixed, incl. Carbonate dehydratase activity, and Purine nucleotide salvage: KKO79519.1, KKO79326.1, KKO79327.1, KKO79328.1, KKO79473.1, KKO79474.1, glbO, chr, KKO78992.1, KKO78993.1, ftn, KKO78997.1, gpt, amn, KKO79000.1, cah, KKO77798.1, KKO77824.1, KKO77825.1, fnt
Mixed, incl. Carbonate dehydratase activity, and Purine nucleotide salvage: KKO78992.1, KKO78993.1, ftn, KKO78997.1, gpt, amn, KKO79000.1, cah, KKO77798.1, KKO77824.1, KKO77825.1, fnt
Carbonate dehydratase activity, and Haloacid dehalogenase-like hydrolase: KKO78992.1, cah, KKO77798.1, KKO77824.1, KKO77825.1
Mixed, incl. Purine nucleotide salvage, and Cellular cation homeostasis: KKO78993.1, ftn, KKO78997.1, gpt, amn, KKO79000.1
Mixed, incl. Mechanosensitive ion channel, and Cobalamin metabolic process: KKO79519.1, KKO79326.1, KKO79327.1, KKO79328.1, KKO79473.1, KKO79474.1, glbO, chr
Mixed, incl. Ribonucleoside-diphosphate reductase activity, and NrdI Flavodoxin like: KKO79770.1, nrdR, nrdF-2, nrdI, KKO79043.1, KKO76782.1, KKO76783.1, nrdI-2, nrdE-2, nrdF-3, nqr
Ribonucleoside-diphosphate reductase activity, and NrdI Flavodoxin like: nrdF-2, nrdI, KKO79043.1, nrdI-2, nrdE-2, nrdF-3
Mixed, incl. Domain of unknown function (DUF202), and Potassium ion transport: KKO78955.1, KKO78956.1, KKO78957.1, KKO79063.1, ntpJ, KKO77385.1, KKO77387.1, KKO77388.1, KKO77240.1, KKO76972.1
Domain of unknown function (DUF202), and Potassium ion transport: KKO78955.1, KKO78956.1, KKO78957.1, KKO79063.1, ntpJ
DNA metabolic process, and Putative DNA-binding domain: KKO79935.1, KKO80002.1, KKO80003.1, KKO79843.1, KKO79729.1, tnp3504a1-2, KKO79792.1, KKO79827.1, naeIR, dcm, KKO79471.1, KKO79472.1, tnpA1, KKO78864.1, KKO78865.1, KKO78868.1, KKO78869.1, KKO78873.1, KKO79021.1, KKO79022.1, KKO79023.1, KKO79024.1, KKO78724.1, hsdR, KKO78428.1, hsdM1, KKO78430.1, KKO78730.1, KKO78464.1, KKO78465.1, KKO78466.1, KKO78629.1, KKO78717.1, KKO78217.1, KKO78326.1, KKO78327.1, KKO78091.1, KKO77813.1, KKO77826.1, KKO77602.1, KKO77497.1, KKO77562.1, hsdM2, KKO77610.1, KKO77569.1, hsdR2, KKO77570.1, KKO77571.1, KKO77572.1, tnp3512a, KKO77431.1, KKO77432.1, KKO77433.1, KKO77370.1, KKO77416.1, KKO77150.1, KKO76795.1, KKO76796.1, KKO76797.1
Mixed, incl. DNA modification, and Putative DNA-binding domain: KKO79935.1, KKO80002.1, KKO80003.1, KKO79843.1, KKO79792.1, KKO79827.1, KKO79471.1, KKO79472.1, KKO78864.1, KKO78865.1, KKO78868.1, KKO78869.1, KKO78873.1, KKO78724.1, hsdR, KKO78428.1, hsdM1, KKO78430.1, KKO78730.1, KKO78629.1, KKO78326.1, KKO78091.1, KKO77562.1, hsdM2, hsdR2, KKO77572.1, tnp3512a, KKO77370.1, KKO77416.1, KKO76795.1, KKO76796.1, KKO76797.1
DNA modification, and Putative DNA-binding domain: KKO79935.1, KKO80002.1, KKO80003.1, KKO78864.1, KKO78865.1, KKO78868.1, KKO78869.1, KKO78873.1, KKO78724.1, hsdR, KKO78428.1, hsdM1, KKO78430.1, KKO78091.1, KKO77562.1, hsdM2, hsdR2, KKO77572.1, KKO77370.1
DNA modification: KKO79935.1, KKO78864.1, KKO78868.1, KKO78869.1, hsdR, KKO78428.1, hsdM1, KKO78430.1, hsdM2, hsdR2, KKO77572.1
DNA modification: hsdR, KKO78428.1, hsdM1, KKO78430.1, hsdM2, hsdR2
Putative DNA-binding domain, and Fic/DOC family: KKO78865.1, KKO78873.1, KKO78724.1, KKO78091.1, KKO77562.1, KKO77370.1
Mixed, incl. Bacterial dnaA  protein, and DDE transposase retroviral integrase sub-family: KKO79843.1, KKO79792.1, KKO79827.1, KKO79471.1, KKO79472.1, KKO78730.1, KKO78629.1, KKO78326.1, tnp3512a, KKO77416.1, KKO76795.1, KKO76796.1, KKO76797.1
DDE transposase retroviral integrase sub-family, and Cyclase activity: KKO79843.1, KKO79792.1, KKO79827.1, KKO78629.1, KKO78326.1
Mixed, incl. Bacterial dnaA  protein, and DDE transposase retroviral integrase sub-family: KKO79471.1, KKO79472.1, tnp3512a, KKO77416.1, KKO76796.1, KKO76797.1
DNA integration, and Transposase activity: KKO79729.1, tnp3504a1-2, naeIR, dcm, tnpA1, KKO79021.1, KKO79022.1, KKO79023.1, KKO79024.1, KKO78464.1, KKO78465.1, KKO78466.1, KKO78717.1, KKO78217.1, KKO78327.1, KKO77813.1, KKO77826.1, KKO77602.1, KKO77497.1, KKO77610.1, KKO77569.1, KKO77570.1, KKO77571.1, KKO77431.1, KKO77432.1, KKO77433.1, KKO77150.1
Mixed, incl. Transposase, and HTH-like domain: naeIR, dcm, tnpA1, KKO78464.1, KKO78465.1, KKO78466.1, KKO78717.1, KKO78327.1, KKO77602.1, KKO77497.1, KKO77610.1, KKO77569.1, KKO77570.1, KKO77571.1
